# Amino sugar and nucleotide sugar metabolism - Salicibibacter halophilus
KEGG pathway sale00520
Organism: Salicibibacter halophilus (Prokaryotes > Bacteria > Bacilli > Salicibibacter)
Derived from the reference map by orthology, which does not show that the pathway is active here.
Class: Metabolism > Glycan biosynthesis and metabolism

[UDP-MurNAc biosynthesis, Fru-6P => UDP-MurNAc (module M00995, complete in this genome)]
1. D-Fructose 6-phosphate => D-Glucosamine 6-phosphate. L-Glutamine + D-Fructose 6-phosphate <=> L-Glutamate + D-Glucosamine 6-phosphate (R00768, EC 2.6.1.16). Catalysed by glutamine---fructose-6-phosphate transaminase (isomerizing): glmS (EPH95_14685).
2. D-Glucosamine 6-phosphate <=> alpha-D-Glucosamine 1-phosphate. alpha-D-Glucosamine 1-phosphate <=> D-Glucosamine 6-phosphate (R02060, EC 5.4.2.10). Catalysed by phosphoglucosamine mutase: EPH95_14680.
3. alpha-D-Glucosamine 1-phosphate => N-Acetyl-alpha-D-glucosamine 1-phosphate. Acetyl-CoA + alpha-D-Glucosamine 1-phosphate <=> CoA + N-Acetyl-alpha-D-glucosamine 1-phosphate (R05332, EC 2.3.1.157). Catalysed by bifunctional UDP-N-acetylglucosamine pyrophosphorylase / glucosamine-1-phosphate N-acetyltransferase: glmU (EPH95_10575).
4. N-Acetyl-alpha-D-glucosamine 1-phosphate => UDP-N-acetyl-alpha-D-glucosamine. UTP + N-Acetyl-alpha-D-glucosamine 1-phosphate <=> Diphosphate + UDP-N-acetyl-alpha-D-glucosamine (R00416, EC 2.7.7.23). Catalysed by bifunctional UDP-N-acetylglucosamine pyrophosphorylase / glucosamine-1-phosphate N-acetyltransferase: glmU.
5. UDP-N-acetyl-alpha-D-glucosamine => UDP-N-acetyl-3-(1-carboxyvinyl)-D-glucosamine. Phosphoenolpyruvate + UDP-N-acetyl-alpha-D-glucosamine <=> UDP-N-acetyl-3-(1-carboxyvinyl)-D-glucosamine + Orthophosphate (R00660, EC 2.5.1.7). Catalysed by UDP-N-acetylglucosamine 1-carboxyvinyltransferase: EPH95_04110, EPH95_11645, murA (EPH95_11790).
6. UDP-N-acetyl-3-(1-carboxyvinyl)-D-glucosamine => UDP-N-acetylmuramate. UDP-N-acetylmuramate + NAD+ <=> UDP-N-acetyl-3-(1-carboxyvinyl)-D-glucosamine + NADH + H+ (R03191, EC 1.3.1.98). Catalysed by UDP-N-acetylmuramate dehydrogenase: murB (EPH95_04115), murB (EPH95_15415). Alternatively: UDP-N-acetylmuramate + NADP+ <=> UDP-N-acetyl-3-(1-carboxyvinyl)-D-glucosamine + NADPH + H+ (R03192, EC 1.3.1.98). Catalysed by UDP-N-acetylmuramate dehydrogenase: murB.

[UDP-Glc biosynthesis, Glc => UDP-Glc (module M00549, complete in this genome)]
1. alpha-D-Glucose => alpha-D-Glucose 6-phosphate. ATP + alpha-D-Glucose <=> ADP + alpha-D-Glucose 6-phosphate (R01786, EC 2.7.1.2). Catalysed by glucokinase: EPH95_00425, EPH95_08365, EPH95_12725.
2. alpha-D-Glucose 6-phosphate <=> D-Glucose 1-phosphate. D-Glucose 1-phosphate <=> alpha-D-Glucose 6-phosphate (R00959, EC 5.4.2.2). Catalysed by phosphoglucomutase: EPH95_17690.
3. D-Glucose 1-phosphate <=> UDP-glucose. UTP + D-Glucose 1-phosphate <=> Diphosphate + UDP-glucose (R00289, EC 2.7.7.9). Catalysed by UTP--glucose-1-phosphate uridylyltransferase: galU (EPH95_12060).

[UDP-GlcA/GalA biosynthesis, UDP-Glc => UDP-GlcA => UDP-GalA (module M00999, complete in this genome)]
1. UDP-glucose => UDP-glucuronate. UDP-glucose + H2O + 2 NAD+ <=> UDP-glucuronate + 2 NADH + 2 H+ (R00286, EC 1.1.1.22). Catalysed by UDPglucose 6-dehydrogenase: EPH95_12070.
2. UDP-glucuronate <=> UDP-D-galacturonate (R01385, EC 5.1.3.6). Catalysed by UDP-glucuronate 4-epimerase: EPH95_04065.

[Further reactions]
UDP-glucose <=> UDP-alpha-D-galactose (R00291, EC 5.1.3.2). Catalysed by UDP-glucose 4-epimerase: EPH95_10810.
D-Glucosamine 6-phosphate => D-Fructose 6-phosphate. D-Glucosamine 6-phosphate + H2O <=> D-Fructose 6-phosphate + Ammonia (R00765, EC 3.5.99.6). Catalysed by glucosamine-6-phosphate deaminase: nagB (EPH95_14625).
N-Acetyl-D-mannosamine 6-phosphate <=> N-Acetyl-D-glucosamine 6-phosphate. N-Acetyl-D-glucosamine 6-phosphate <=> N-Acetyl-D-mannosamine 6-phosphate (R02087, EC 5.1.3.9). Catalysed by N-acylglucosamine-6-phosphate 2-epimerase: EPH95_14850.
N-Acetyl-D-glucosamine 6-phosphate => D-Glucosamine 6-phosphate. N-Acetyl-D-glucosamine 6-phosphate + H2O <=> D-Glucosamine 6-phosphate + Acetate (R02059, EC 3.5.1.25). Catalysed by N-acetylglucosamine-6-phosphate deacetylase: nagA (EPH95_14620).
N-Acetyl-D-glucosamine => N-Acetyl-D-glucosamine 6-phosphate. Protein N(pi)-phospho-L-histidine + N-Acetyl-D-glucosamine <=> Protein histidine + N-Acetyl-D-glucosamine 6-phosphate (R05199, EC 2.7.1.193). Catalysed by sugar PTS system EIIA component: EPH95_14035; N-acetylglucosamine PTS system EIICBA or EIICB component: EPH95_11395.
Chitobiose => N-Acetyl-D-glucosamine. Chitobiose + H2O <=> 2 N-Acetyl-D-glucosamine (R00022, EC 3.2.1.52). Catalysed by beta-N-acetylhexosaminidase: EPH95_11380, EPH95_14190, EPH95_14205.
N-Acetylmuramic acid 6-phosphate <=> N-Acetyl-D-glucosamine 6-phosphate. (R)-Lactate + N-Acetyl-D-glucosamine 6-phosphate <=> N-Acetylmuramic acid 6-phosphate + H2O (R08555, EC 4.2.1.126). Catalysed by N-acetylmuramic acid 6-phosphate etherase: murQ (EPH95_11385).
N-Acetylmuramate => N-Acetylmuramic acid 6-phosphate. N-Acetylmuramate + Protein N(pi)-phospho-L-histidine <=> N-Acetylmuramic acid 6-phosphate + Protein histidine (R08559, EC 2.7.1.192). Catalysed by sugar PTS system EIIA component: EPH95_14035.
alpha-D-Glucose 6-phosphate <=> beta-D-Fructose 6-phosphate (R02740, EC 5.3.1.9). Catalysed by glucose-6-phosphate isomerase: EPH95_08855.
alpha-D-Glucose 6-phosphate <=> D-Fructose 6-phosphate (R13199, EC 5.3.1.9). Catalysed by glucose-6-phosphate isomerase: EPH95_08855.
D-Fructose => D-Fructose 6-phosphate. ATP + D-Fructose <=> ADP + D-Fructose 6-phosphate (R00760, EC 2.7.1.4). Catalysed by fructokinase: EPH95_09730.
D-Glucose => alpha-D-Glucose 6-phosphate. Protein N(pi)-phospho-L-histidine + D-Glucose <=> Protein histidine + alpha-D-Glucose 6-phosphate (R02738, EC 2.7.1.199). Catalysed by sugar PTS system EIIA component: EPH95_14035.

[Modules complete in this genome]
UDP-Glc biosynthesis, Glc => UDP-Glc (M00549)
UDP-GlcNAc biosynthesis, prokaryotes, Fru-6P => UDP-GlcNAc (M00909)
UDP-MurNAc biosynthesis, Fru-6P => UDP-MurNAc (M00995)
UDP-GlcA/GalA biosynthesis, UDP-Glc => UDP-GlcA => UDP-GalA (M00999)
